# Protein homeostasis > ubiquitin-proteasome system > ubiquitin-fold protein conjugation > MUB conjugation > ubiquitin-fold protein (MUB)

Organism: Durio zibethinus
Source: MapMan bin assignment (PLAZA 5.0)

Genes assigned to this bin (17):
Duzib041G0647 Duzib068G1212 Duzib084G0844 Duzib093G2025 Duzib116G0236 Duzib133G0203 Duzib138G0286 Duzib147G1518 Duzib147G1631 Duzib187G0364 Duzib187G1265 Duzib205G0141 Duzib211G0024 Duzib211G0037 Duzib211G0261 Duzib264G0498 Duzib264G0770

Identifier: 19.2.2.5.1
Parent bin: Protein homeostasis > ubiquitin-proteasome system > ubiquitin-fold protein conjugation > MUB conjugation
